One subsystem of Gut microbiome atlas model msp_1239, a genome-scale metabolic model of unclassified Christensenellaceae-Catabacteriaceae (metagenomic species pangenome msp_1239): 16 reactions.
The model file names no subsystems; reactions are grouped by the subsystem or pathway that their identifiers have in BiGG, VMH, KEGG or MetaCyc, so a group may be only a fragment of its pathway.

- H2O + ATP + L-Methionine <-> Phosphate + PPi + S-Adenosyl-L-methionine in the cytosol. ATP:L-methione S-adenosyltransferase (EC 2.5.1.6), no gene assigned.
- Acetyl-CoA + L-Serine -> CoA + O-Acetyl-L-serine in the cytosol. serine O-acetyltransferase (EC 2.3.1.30), no gene assigned.
- H2S + O-Acetyl-L-serine -> Acetate + H+ + L-Cysteine in the cytosol. O3-Acetyl-L-serine acetate-lyase (adding hydrogen sulfide) (EC 2.5.1.47, 2.5.1.65, 4.2.99.8), no gene assigned.
- L-Cysteine + O-Acetyl-L-homoserine <-> Acetate + Cystathionine in the cytosol. O-Acetyl-L-homoserine succinate-lyase (adding cysteine) (EC 2.5.1.49, 4.2.99.9), no gene assigned.
- H2O + L-Cysteine -> NH3 + Pyruvate + H2S in the cytosol. L-Cysteine L-homocysteine-lyase (deaminating) (EC 4.1.99.1, 4.4.1.1, 4.4.1.8), no gene assigned.
- H2O + L-Cystine <-> NH3 + Pyruvate + Thiocysteine in the cytosol. L-Cystine Lysteine-lyase (deaminating) (EC 4.4.1.1, 4.4.1.8), no gene assigned.
- H2S + O-Acetyl-L-homoserine -> Acetate + H+ + Homocysteine in the cytosol. O-Acetyl-L-homoserine acetate-lyase (adding methanethiol) (EC 2.5.1.49, 4.2.99.8, 4.2.99.10), no gene assigned.
- Adenosine + Homocysteine -> H2O + S-Adenosyl-homocysteine in the cytosol. S-Adenosyl-L-homocysteine hydrolase (EC 3.3.1.1), no gene assigned.
- H2O + S-Adenosyl-homocysteine <-> Adenine + S-Ribosylhomocysteine in the cytosol. S-Adenosyl-L-homocysteine homocysteinylribohydrolase (EC 3.2.2.9), no gene assigned.
- Phosphate + H+ + 5-Methylthioadenosine <-> Adenine + methylthioribose-1-phosphate in the cytosol. 5'-Methylthioadenosine:orthophosphate (EC 2.4.2.28), no gene assigned.
- methylthioribose-1-phosphate <-> methylthioribulose-1-phosphate in the cytosol. 5-Methylthio-5-deoxy-D-ribose-1-phosphate ketol-isomerase (EC 5.3.1.23), no gene assigned.
- L-Serine <-> H2O + Dehydroalanine in the cytosol. L-Serine hydro-lyase (deaminating) (EC 4.3.1.17), no gene assigned.
- Acetyl-CoA + L-Homoserine -> CoA + O-Acetyl-L-homoserine in the cytosol. Acetyl-CoA:L-homoserine O-acetyltransferase (EC 2.3.1.31), no gene assigned.
- H2S2O3 + O-Acetyl-L-homoserine + trdrd -> Acetate + Sulfite + Homocysteine + trdox in the cytosol. O-Acetyl-L-homoserine acetate-lyase (adding methanethiol) (EC 2.5.1.49), no gene assigned.
- Succinyl-CoA + L-Homoserine -> CoA + O-Succinyl-L-homoserine in the cytosol. Succinyl-CoA:L-homoserine O-succinyltransferase (EC 2.3.1.46), no gene assigned.
- NADH + H+ + Mercaptopyruvate -> NAD + 3-Mercaptolactate in the cytosol. 3-Mercaptolactate:NAD+ oxidoreductase (EC 1.1.1.27), no gene assigned.

Subsystem: Cysteine and methionine metabolism